Organism: Lotus japonicus
Source: MapMan bin assignment (PLAZA 5.0)

Genes assigned to this bin (1):
- Lj6g0011884

MapMan bin: Nutrient uptake > nitrogen assimilation > ammonium assimilation > glutamine synthetase activities > plastidial glutamine synthetase (GLN2)
Identifier: 25.1.4.1.2
Parent bin: Nutrient uptake > nitrogen assimilation > ammonium assimilation > glutamine synthetase activities
